Organism: Arabidopsis thaliana
Source: MapMan bin assignment (Mercator4 X4, Ensembl Plants 39)

Genes assigned to this bin (2):
- CHC1 (SWIB/MDM2 domain superfamily protein)
- AT3G01890 (SWIB/MDM2 domain superfamily protein)

MapMan bin: Chromatin organisation > chromatin remodeling complexes > additional core components > BAF60 component
Identifier: 12.4.2.2
Parent bin: Chromatin organisation > chromatin remodeling complexes > additional core components
